Organism: Bos taurus

Inferred computationally, by protein orthology, from the curated human pathway; names of forms and residue numbers follow that pathway's proteins.

Steps (the source gives no order):

Step 1. Active JNK moves to the nucleus and phosphorylates different transcription factors
phospho-MAPK8 [cytosol] => phospho-MAPK8 [nucleoplasm]
Where:
  phospho-MAPK8: with O-phospho-L-threonine, O4'-phospho-L-tyrosine
Evidence (PubMed): 12097334
Follows, from another pathway: TRAF6 binds to p75NTR:NRIF

Step 2. JNK phosphorylates BIM, BAD and other targets
BAD + 2 ATP + A0A3Q1NJ55 => phospho-BAD {O-phospho-L-serine at 91} + 2 ADP + p-S69-BCL2L11 homologue A0A3Q1NJ55
Location: cytosol
Catalyst: phospho-MAPK8, JUN kinase activity (EC 2.7.11.24)
Where:
  p-S69-BCL2L11 homologue A0A3Q1NJ55: with O-phospho-L-serine at 69
Evidence (PubMed): 14673001, 15470142

Genes (3): A0A3Q1NJ55, BAD, MAPK8

Name of the pathway: NRAGE signals death through JNK
Reactome R-BTA-193648; GO: positive regulation of apoptotic process (GO:0043065)

Parent pathway: Cell death signalling via NRAGE, NRIF and NADE

Evidence (PubMed): 12376548